Entner-Doudoroff pathway in Haematobacter massiliensis

Class: Carbohydrate metabolism. Proteins placed by automatic annotation (unreviewed entries).

Member: phosphogluconate dehydratase (EC 4.2.1.12). Genes: edd (CN97_09770, A0A086YAK5)
  6-phospho-D-gluconate = 2-dehydro-3-deoxy-6-phospho-D-gluconate + H2O [RHEA:17277]
